Organism: Malus domestica
Source: MapMan bin assignment (PLAZA 5.0)

Genes assigned to this bin (12):
MD05G1028200, MD05G1028300, MD05G1028400, MD08G1121700, MD08G1168800, MD08G1168900, MD08G1170500, MD08G1170900, MD15G1354200, MD15G1354300, MD15G1354500, MD16G1151600

MapMan bin: Solute transport > channels > fluoride anion export channel (FEX)
Identifier: 24.3.16
Parent bin: Solute transport > channels
